Exchange/demand reaction in Eggerthella lenta 1160AFAA
Subsystem of AGORA2 Eggerthella lenta 1160AFAA, a genome-scale metabolic model of Eggerthella lenta 1160AFAA, version 2.01. It holds 110 reactions and 204 genes.

1. Demand for ATP, Cytosolic (DM_atp_c_)
   ATP + H2O -> ADP + H+ + phosphate  (cytosol)

2. DNA replication (dreplication)
   -> DNA replication  (cytosol)
   Genes: (Eggerthella_lenta_1160AFAABroad.CDS.1499 or Eggerthella_lenta_1160AFAABroad.CDS.1499_CDS) and (Eggerthella_lenta_1160AFAABroad.CDS.1876_CDS or Eggerthella_lenta_1160AFAABroad.CDS.1876) and (Eggerthella_lenta_1160AFAABroad.CDS.2900 or Eggerthella_lenta_1160AFAABroad.CDS.2900_CDS) and (Eggerthella_lenta_1160AFAABroad.CDS.1900 or Eggerthella_lenta_1160AFAABroad.CDS.1900_CDS) and (Eggerthella_lenta_1160AFAABroad.CDS.710 or Eggerthella_lenta_1160AFAABroad.CDS.710_CDS) and unknown genes and (Eggerthella_lenta_1160AFAABroad.CDS.2794_CDS or Eggerthella_lenta_1160AFAABroad.CDS.2794) and (Eggerthella_lenta_1160AFAABroad.CDS.706_CDS or Eggerthella_lenta_1160AFAABroad.CDS.706) and (Eggerthella_lenta_1160AFAABroad.CDS.2802 or Eggerthella_lenta_1160AFAABroad.CDS.2802_CDS) and (Eggerthella_lenta_1160AFAABroad.CDS.1875_CDS or Eggerthella_lenta_1160AFAABroad.CDS.1875) and unknown gene and (Eggerthella_lenta_1160AFAABroad.CDS.3188_CDS or Eggerthella_lenta_1160AFAABroad.CDS.3188) and (Eggerthella_lenta_1160AFAABroad.CDS.711_CDS or Eggerthella_lenta_1160AFAABroad.CDS.711) and (Eggerthella_lenta_1160AFAABroad.CDS.2398_CDS or Eggerthella_lenta_1160AFAABroad.CDS.687_CDS or Eggerthella_lenta_1160AFAABroad.CDS.3510_CDS or Eggerthella_lenta_1160AFAABroad.CDS.2398 or Eggerthella_lenta_1160AFAABroad.CDS.687 or Eggerthella_lenta_1160AFAABroad.CDS.3510) and (Eggerthella_lenta_1160AFAABroad.CDS.3069 or Eggerthella_lenta_1160AFAABroad.CDS.3069_CDS) and unknown gene and (Eggerthella_lenta_1160AFAABroad.CDS.707 or Eggerthella_lenta_1160AFAABroad.CDS.707_CDS) and (Eggerthella_lenta_1160AFAABroad.CDS.2631_CDS or Eggerthella_lenta_1160AFAABroad.CDS.2631) and (Eggerthella_lenta_1160AFAABroad.CDS.1830_CDS or Eggerthella_lenta_1160AFAABroad.CDS.1830) and unknown gene and (Eggerthella_lenta_1160AFAABroad.CDS.1430 or Eggerthella_lenta_1160AFAABroad.CDS.1430_CDS) and (Eggerthella_lenta_1160AFAABroad.CDS.1380_CDS or Eggerthella_lenta_1160AFAABroad.CDS.3027_CDS or Eggerthella_lenta_1160AFAABroad.CDS.1380 or Eggerthella_lenta_1160AFAABroad.CDS.3027)

3. Protein biosynthesis (pbiosynthesis)
   -> Protein biosynthesis  (cytosol)
   Genes: (Eggerthella_lenta_1160AFAABroad.CDS.1203 or Eggerthella_lenta_1160AFAABroad.CDS.1203_CDS) and (Eggerthella_lenta_1160AFAABroad.CDS.1500 or Eggerthella_lenta_1160AFAABroad.CDS.1500_CDS) and (Eggerthella_lenta_1160AFAABroad.CDS.2667_CDS or Eggerthella_lenta_1160AFAABroad.CDS.2667) and (Eggerthella_lenta_1160AFAABroad.CDS.686 or Eggerthella_lenta_1160AFAABroad.CDS.686_CDS) and (Eggerthella_lenta_1160AFAABroad.CDS.3006 or Eggerthella_lenta_1160AFAABroad.CDS.3006_CDS) and (Eggerthella_lenta_1160AFAABroad.CDS.2874 or Eggerthella_lenta_1160AFAABroad.CDS.2874_CDS) and (Eggerthella_lenta_1160AFAABroad.CDS.2873 or Eggerthella_lenta_1160AFAABroad.CDS.2873_CDS) and (Eggerthella_lenta_1160AFAABroad.CDS.1133 or Eggerthella_lenta_1160AFAABroad.CDS.1133_CDS) and (Eggerthella_lenta_1160AFAABroad.CDS.2671_CDS or Eggerthella_lenta_1160AFAABroad.CDS.2671) and (Eggerthella_lenta_1160AFAABroad.CDS.685 or Eggerthella_lenta_1160AFAABroad.CDS.685_CDS) and (Eggerthella_lenta_1160AFAABroad.CDS.2678_CDS or Eggerthella_lenta_1160AFAABroad.CDS.2678) and (Eggerthella_lenta_1160AFAABroad.CDS.2872_CDS or Eggerthella_lenta_1160AFAABroad.CDS.2872) and (Eggerthella_lenta_1160AFAABroad.CDS.2672 or Eggerthella_lenta_1160AFAABroad.CDS.2672_CDS) and (Eggerthella_lenta_1160AFAABroad.CDS.5 or Eggerthella_lenta_1160AFAABroad.CDS.5_CDS) and unknown gene and (Eggerthella_lenta_1160AFAABroad.CDS.1791_CDS or Eggerthella_lenta_1160AFAABroad.CDS.1791) and (Eggerthella_lenta_1160AFAABroad.CDS.1134_CDS or Eggerthella_lenta_1160AFAABroad.CDS.1134) and (Eggerthella_lenta_1160AFAABroad.CDS.3340 or Eggerthella_lenta_1160AFAABroad.CDS.3340_CDS) and (Eggerthella_lenta_1160AFAABroad.CDS.2709_CDS or Eggerthella_lenta_1160AFAABroad.CDS.2709) and (Eggerthella_lenta_1160AFAABroad.CDS.3185_CDS or Eggerthella_lenta_1160AFAABroad.CDS.3185) and (Eggerthella_lenta_1160AFAABroad.CDS.1811 or Eggerthella_lenta_1160AFAABroad.CDS.1811_CDS) and (Eggerthella_lenta_1160AFAABroad.CDS.3005 or Eggerthella_lenta_1160AFAABroad.CDS.3005_CDS) and (Eggerthella_lenta_1160AFAABroad.CDS.1850 or Eggerthella_lenta_1160AFAABroad.CDS.1850_CDS) and (Eggerthella_lenta_1160AFAABroad.CDS.2713_CDS or Eggerthella_lenta_1160AFAABroad.CDS.2713) and (Eggerthella_lenta_1160AFAABroad.CDS.1986_CDS or Eggerthella_lenta_1160AFAABroad.CDS.1986) and (Eggerthella_lenta_1160AFAABroad.CDS.3010_CDS or Eggerthella_lenta_1160AFAABroad.CDS.3010) and (Eggerthella_lenta_1160AFAABroad.CDS.3341_CDS or Eggerthella_lenta_1160AFAABroad.CDS.3341) and (Eggerthella_lenta_1160AFAABroad.CDS.3381_CDS or Eggerthella_lenta_1160AFAABroad.CDS.3381) and (Eggerthella_lenta_1160AFAABroad.CDS.2676_CDS or Eggerthella_lenta_1160AFAABroad.CDS.2676) and (Eggerthella_lenta_1160AFAABroad.CDS.1434_CDS or Eggerthella_lenta_1160AFAABroad.CDS.1434) and (Eggerthella_lenta_1160AFAABroad.CDS.2663 or Eggerthella_lenta_1160AFAABroad.CDS.2663_CDS) and unknown gene and (Eggerthella_lenta_1160AFAABroad.CDS.1817_CDS or Eggerthella_lenta_1160AFAABroad.CDS.1817) and (Eggerthella_lenta_1160AFAABroad.CDS.3180 or Eggerthella_lenta_1160AFAABroad.CDS.3180_CDS) and (Eggerthella_lenta_1160AFAABroad.CDS.1982_CDS or Eggerthella_lenta_1160AFAABroad.CDS.1982) and (Eggerthella_lenta_1160AFAABroad.CDS.1984_CDS or Eggerthella_lenta_1160AFAABroad.CDS.1984) and (Eggerthella_lenta_1160AFAABroad.CDS.2591_CDS or Eggerthella_lenta_1160AFAABroad.CDS.2591) and (Eggerthella_lenta_1160AFAABroad.CDS.3004_CDS or Eggerthella_lenta_1160AFAABroad.CDS.3004) and (Eggerthella_lenta_1160AFAABroad.CDS.2674 or Eggerthella_lenta_1160AFAABroad.CDS.2674_CDS) and (Eggerthella_lenta_1160AFAABroad.CDS.3007 or Eggerthella_lenta_1160AFAABroad.CDS.3007_CDS) and (Eggerthella_lenta_1160AFAABroad.CDS.2673_CDS or Eggerthella_lenta_1160AFAABroad.CDS.2673) and (Eggerthella_lenta_1160AFAABroad.CDS.2597 or Eggerthella_lenta_1160AFAABroad.CDS.2597_CDS) and (Eggerthella_lenta_1160AFAABroad.CDS.305 or Eggerthella_lenta_1160AFAABroad.CDS.305_CDS) and (Eggerthella_lenta_1160AFAABroad.CDS.2205 or Eggerthella_lenta_1160AFAABroad.CDS.2205_CDS) and (Eggerthella_lenta_1160AFAABroad.CDS.1598_CDS or Eggerthella_lenta_1160AFAABroad.CDS.1598) and (Eggerthella_lenta_1160AFAABroad.CDS.1888 or Eggerthella_lenta_1160AFAABroad.CDS.1888_CDS) and unknown gene and (Eggerthella_lenta_1160AFAABroad.CDS.3009_CDS or Eggerthella_lenta_1160AFAABroad.CDS.3009) and (Eggerthella_lenta_1160AFAABroad.CDS.197_CDS or Eggerthella_lenta_1160AFAABroad.CDS.197) and (Eggerthella_lenta_1160AFAABroad.CDS.688_CDS or Eggerthella_lenta_1160AFAABroad.CDS.688) and (Eggerthella_lenta_1160AFAABroad.CDS.2839 or Eggerthella_lenta_1160AFAABroad.CDS.2839_CDS) and (Eggerthella_lenta_1160AFAABroad.CDS.1983_CDS or Eggerthella_lenta_1160AFAABroad.CDS.1983) and (Eggerthella_lenta_1160AFAABroad.CDS.2151_CDS or Eggerthella_lenta_1160AFAABroad.CDS.2151) and (Eggerthella_lenta_1160AFAABroad.CDS.2677_CDS or Eggerthella_lenta_1160AFAABroad.CDS.2677) and (Eggerthella_lenta_1160AFAABroad.CDS.1835_CDS or Eggerthella_lenta_1160AFAABroad.CDS.1835) and unknown gene and (Eggerthella_lenta_1160AFAABroad.CDS.2668_CDS or Eggerthella_lenta_1160AFAABroad.CDS.2668) and (Eggerthella_lenta_1160AFAABroad.CDS.1810 or Eggerthella_lenta_1160AFAABroad.CDS.1810_CDS) and (Eggerthella_lenta_1160AFAABroad.CDS.2825_CDS or Eggerthella_lenta_1160AFAABroad.CDS.2825) and (Eggerthella_lenta_1160AFAABroad.CDS.1244_CDS or Eggerthella_lenta_1160AFAABroad.CDS.1244) and (Eggerthella_lenta_1160AFAABroad.CDS.2670_CDS or Eggerthella_lenta_1160AFAABroad.CDS.2670) and (Eggerthella_lenta_1160AFAABroad.CDS.2669_CDS or Eggerthella_lenta_1160AFAABroad.CDS.2669) and (Eggerthella_lenta_1160AFAABroad.CDS.3380 or Eggerthella_lenta_1160AFAABroad.CDS.3380_CDS) and (Eggerthella_lenta_1160AFAABroad.CDS.1223_CDS or Eggerthella_lenta_1160AFAABroad.CDS.1223) and (Eggerthella_lenta_1160AFAABroad.CDS.306 or Eggerthella_lenta_1160AFAABroad.CDS.306_CDS) and (Eggerthella_lenta_1160AFAABroad.CDS.1907_CDS or Eggerthella_lenta_1160AFAABroad.CDS.1907) and (Eggerthella_lenta_1160AFAABroad.CDS.862_CDS or Eggerthella_lenta_1160AFAABroad.CDS.862) and (Eggerthella_lenta_1160AFAABroad.CDS.1981 or Eggerthella_lenta_1160AFAABroad.CDS.1981_CDS) and (Eggerthella_lenta_1160AFAABroad.CDS.2664 or Eggerthella_lenta_1160AFAABroad.CDS.2664_CDS) and (Eggerthella_lenta_1160AFAABroad.CDS.3304_CDS or Eggerthella_lenta_1160AFAABroad.CDS.3304) and (Eggerthella_lenta_1160AFAABroad.CDS.975_CDS or Eggerthella_lenta_1160AFAABroad.CDS.975) and (Eggerthella_lenta_1160AFAABroad.CDS.1673_CDS or Eggerthella_lenta_1160AFAABroad.CDS.1673) and (Eggerthella_lenta_1160AFAABroad.CDS.2666_CDS or Eggerthella_lenta_1160AFAABroad.CDS.2666) and (Eggerthella_lenta_1160AFAABroad.CDS.2665_CDS or Eggerthella_lenta_1160AFAABroad.CDS.2665) and (Eggerthella_lenta_1160AFAABroad.CDS.2662 or Eggerthella_lenta_1160AFAABroad.CDS.2662_CDS) and (Eggerthella_lenta_1160AFAABroad.CDS.3305_CDS or Eggerthella_lenta_1160AFAABroad.CDS.3305) and (Eggerthella_lenta_1160AFAABroad.CDS.2675_CDS or Eggerthella_lenta_1160AFAABroad.CDS.2675)

4. RNA transcription (rtranscription)
   -> RNA transcription  (cytosol)
   Genes: (Eggerthella_lenta_1160AFAABroad.CDS.2544 or Eggerthella_lenta_1160AFAABroad.CDS.2544_CDS) and (Eggerthella_lenta_1160AFAABroad.CDS.1353 or Eggerthella_lenta_1160AFAABroad.CDS.1353_CDS) and (Eggerthella_lenta_1160AFAABroad.CDS.1985_CDS or Eggerthella_lenta_1160AFAABroad.CDS.1985) and (Eggerthella_lenta_1160AFAABroad.CDS.1832_CDS or Eggerthella_lenta_1160AFAABroad.CDS.1832) and unknown gene and (Eggerthella_lenta_1160AFAABroad.CDS.1814_CDS or Eggerthella_lenta_1160AFAABroad.CDS.1814) and unknown gene and (Eggerthella_lenta_1160AFAABroad.CDS.2543 or Eggerthella_lenta_1160AFAABroad.CDS.2543_CDS) and unknown gene and (Eggerthella_lenta_1160AFAABroad.CDS.2791_CDS or Eggerthella_lenta_1160AFAABroad.CDS.2791) and unknown gene and (Eggerthella_lenta_1160AFAABroad.CDS.1896 or Eggerthella_lenta_1160AFAABroad.CDS.1896_CDS) and unknown gene

Boundary reactions, cytosol, leaves the system: 4-Hydroxy-benzyl alcohol; 5-deoxyribose; teichuronic acid (GlcA + GalNac, 45 repeating unit).

Boundary reactions, extracellular space, both ways: meso-2,6-Diaminoheptanedioate; 2-Oxobutanoate; 4-Aminobutanoate; Acetate; Adenosine; Adenosylcobalamin; L-alanine; L-alanyl-L-aspartate; L-alanyl-L-glutamine; L-alanyl-L-glutamate; L-alanylglycine; L-alanyl-L-histidine; L-alanyl-L-leucine; L-alanyl-L-threonine; Allantoin; L-arginine; L-asparagine; arsenite; arsenate; Biotin; benzoate; Benzamide; calcium(2+); Cob(I)alamin; Cob(II)alamin; Cadmium; L-cysteinylglycine; Choline; Choline sulfate; Chloride; Carbon dioxide; Co2+; L-Carnitine; cytosine; Cu2+; Dopamine; Fe2+; Fe3+; Folate; Formate; Fumarate; L-glutamine; L-glutamate; Glycyl-L-asparagine; Glycyl-L-aspartate; Glycerol 3-phosphate; Gly-Cys; Glycyl-L-glutamine; Glycyl-L-glutamate; Glycylleucine; Glycyl-L-methionine; Glycylphenylalanine; Glycylproline; Glycyl-L-tyrosine; proton; Hydrogen; Water; Hg2+; Hypoxanthine; L-isoleucine; potassium; L-lactate; L-leucine; D-Methionine; L-methionine; L-methionyl-L-alanine; L-methionine-R-sulfoxide; L-Methionine Sulfoxide; magnesium; Mn2+; Menaquinone 7; Menaquinone 8; m-Tyramine; Sodium; Ammonium; NMN; Nitrite; Nitrate; O2; octadecanoate (n-C18:0); Ornithine; Lead; L-phenylalanine; Protoheme; hydrogenphosphate; (R)-Pantothenate; Diphosphate; L-proline; Riboflavin; L-serine; Siroheme; sulfate; Spermidine; Succinate; Thiamin; L-tryptophan; L-tyrosine; uracil; L-valine; Xanthine; Zinc.

Boundary reactions, cytosol, both ways: Produced biomass; Peptidoglycan polymer (n-1 subunits).

Genes: Eggerthella_lenta_1160AFAABroad.CDS.1499, Eggerthella_lenta_1160AFAABroad.CDS.1499_CDS, Eggerthella_lenta_1160AFAABroad.CDS.1876_CDS, Eggerthella_lenta_1160AFAABroad.CDS.1876, Eggerthella_lenta_1160AFAABroad.CDS.2900, Eggerthella_lenta_1160AFAABroad.CDS.2900_CDS, Eggerthella_lenta_1160AFAABroad.CDS.1900, Eggerthella_lenta_1160AFAABroad.CDS.1900_CDS, Eggerthella_lenta_1160AFAABroad.CDS.710, Eggerthella_lenta_1160AFAABroad.CDS.710_CDS, Eggerthella_lenta_1160AFAABroad.CDS.2794_CDS, Eggerthella_lenta_1160AFAABroad.CDS.2794, Eggerthella_lenta_1160AFAABroad.CDS.706_CDS, Eggerthella_lenta_1160AFAABroad.CDS.706, Eggerthella_lenta_1160AFAABroad.CDS.2802, Eggerthella_lenta_1160AFAABroad.CDS.2802_CDS, Eggerthella_lenta_1160AFAABroad.CDS.1875_CDS, Eggerthella_lenta_1160AFAABroad.CDS.1875, Eggerthella_lenta_1160AFAABroad.CDS.3188_CDS, Eggerthella_lenta_1160AFAABroad.CDS.3188, Eggerthella_lenta_1160AFAABroad.CDS.711_CDS, Eggerthella_lenta_1160AFAABroad.CDS.711, Eggerthella_lenta_1160AFAABroad.CDS.2398_CDS, Eggerthella_lenta_1160AFAABroad.CDS.687_CDS, Eggerthella_lenta_1160AFAABroad.CDS.3510_CDS, Eggerthella_lenta_1160AFAABroad.CDS.2398, Eggerthella_lenta_1160AFAABroad.CDS.687, Eggerthella_lenta_1160AFAABroad.CDS.3510, Eggerthella_lenta_1160AFAABroad.CDS.3069, Eggerthella_lenta_1160AFAABroad.CDS.3069_CDS, Eggerthella_lenta_1160AFAABroad.CDS.707, Eggerthella_lenta_1160AFAABroad.CDS.707_CDS, Eggerthella_lenta_1160AFAABroad.CDS.2631_CDS, Eggerthella_lenta_1160AFAABroad.CDS.2631, Eggerthella_lenta_1160AFAABroad.CDS.1830_CDS, Eggerthella_lenta_1160AFAABroad.CDS.1830, Eggerthella_lenta_1160AFAABroad.CDS.1430, Eggerthella_lenta_1160AFAABroad.CDS.1430_CDS, Eggerthella_lenta_1160AFAABroad.CDS.1380_CDS, Eggerthella_lenta_1160AFAABroad.CDS.3027_CDS, Eggerthella_lenta_1160AFAABroad.CDS.1380, Eggerthella_lenta_1160AFAABroad.CDS.3027, Eggerthella_lenta_1160AFAABroad.CDS.1203, Eggerthella_lenta_1160AFAABroad.CDS.1203_CDS, Eggerthella_lenta_1160AFAABroad.CDS.1500, Eggerthella_lenta_1160AFAABroad.CDS.1500_CDS, Eggerthella_lenta_1160AFAABroad.CDS.2667_CDS, Eggerthella_lenta_1160AFAABroad.CDS.2667, Eggerthella_lenta_1160AFAABroad.CDS.686, Eggerthella_lenta_1160AFAABroad.CDS.686_CDS, Eggerthella_lenta_1160AFAABroad.CDS.3006, Eggerthella_lenta_1160AFAABroad.CDS.3006_CDS, Eggerthella_lenta_1160AFAABroad.CDS.2874, Eggerthella_lenta_1160AFAABroad.CDS.2874_CDS, Eggerthella_lenta_1160AFAABroad.CDS.2873, Eggerthella_lenta_1160AFAABroad.CDS.2873_CDS, Eggerthella_lenta_1160AFAABroad.CDS.1133, Eggerthella_lenta_1160AFAABroad.CDS.1133_CDS, Eggerthella_lenta_1160AFAABroad.CDS.2671_CDS, Eggerthella_lenta_1160AFAABroad.CDS.2671, Eggerthella_lenta_1160AFAABroad.CDS.685, Eggerthella_lenta_1160AFAABroad.CDS.685_CDS, Eggerthella_lenta_1160AFAABroad.CDS.2678_CDS, Eggerthella_lenta_1160AFAABroad.CDS.2678, Eggerthella_lenta_1160AFAABroad.CDS.2872_CDS, Eggerthella_lenta_1160AFAABroad.CDS.2872, Eggerthella_lenta_1160AFAABroad.CDS.2672, Eggerthella_lenta_1160AFAABroad.CDS.2672_CDS, Eggerthella_lenta_1160AFAABroad.CDS.5, Eggerthella_lenta_1160AFAABroad.CDS.5_CDS, Eggerthella_lenta_1160AFAABroad.CDS.1791_CDS, Eggerthella_lenta_1160AFAABroad.CDS.1791, Eggerthella_lenta_1160AFAABroad.CDS.1134_CDS, Eggerthella_lenta_1160AFAABroad.CDS.1134, Eggerthella_lenta_1160AFAABroad.CDS.3340, Eggerthella_lenta_1160AFAABroad.CDS.3340_CDS, Eggerthella_lenta_1160AFAABroad.CDS.2709_CDS, Eggerthella_lenta_1160AFAABroad.CDS.2709, Eggerthella_lenta_1160AFAABroad.CDS.3185_CDS, Eggerthella_lenta_1160AFAABroad.CDS.3185, Eggerthella_lenta_1160AFAABroad.CDS.1811, Eggerthella_lenta_1160AFAABroad.CDS.1811_CDS, Eggerthella_lenta_1160AFAABroad.CDS.3005, Eggerthella_lenta_1160AFAABroad.CDS.3005_CDS, Eggerthella_lenta_1160AFAABroad.CDS.1850, Eggerthella_lenta_1160AFAABroad.CDS.1850_CDS, Eggerthella_lenta_1160AFAABroad.CDS.2713_CDS, Eggerthella_lenta_1160AFAABroad.CDS.2713, Eggerthella_lenta_1160AFAABroad.CDS.1986_CDS, Eggerthella_lenta_1160AFAABroad.CDS.1986, Eggerthella_lenta_1160AFAABroad.CDS.3010_CDS, Eggerthella_lenta_1160AFAABroad.CDS.3010, Eggerthella_lenta_1160AFAABroad.CDS.3341_CDS, Eggerthella_lenta_1160AFAABroad.CDS.3341, Eggerthella_lenta_1160AFAABroad.CDS.3381_CDS, Eggerthella_lenta_1160AFAABroad.CDS.3381, Eggerthella_lenta_1160AFAABroad.CDS.2676_CDS, Eggerthella_lenta_1160AFAABroad.CDS.2676, Eggerthella_lenta_1160AFAABroad.CDS.1434_CDS, Eggerthella_lenta_1160AFAABroad.CDS.1434, Eggerthella_lenta_1160AFAABroad.CDS.2663, Eggerthella_lenta_1160AFAABroad.CDS.2663_CDS, Eggerthella_lenta_1160AFAABroad.CDS.1817_CDS, Eggerthella_lenta_1160AFAABroad.CDS.1817, Eggerthella_lenta_1160AFAABroad.CDS.3180, Eggerthella_lenta_1160AFAABroad.CDS.3180_CDS, Eggerthella_lenta_1160AFAABroad.CDS.1982_CDS, Eggerthella_lenta_1160AFAABroad.CDS.1982, Eggerthella_lenta_1160AFAABroad.CDS.1984_CDS, Eggerthella_lenta_1160AFAABroad.CDS.1984, Eggerthella_lenta_1160AFAABroad.CDS.2591_CDS, Eggerthella_lenta_1160AFAABroad.CDS.2591, Eggerthella_lenta_1160AFAABroad.CDS.3004_CDS, Eggerthella_lenta_1160AFAABroad.CDS.3004, Eggerthella_lenta_1160AFAABroad.CDS.2674, Eggerthella_lenta_1160AFAABroad.CDS.2674_CDS, Eggerthella_lenta_1160AFAABroad.CDS.3007, Eggerthella_lenta_1160AFAABroad.CDS.3007_CDS, Eggerthella_lenta_1160AFAABroad.CDS.2673_CDS, Eggerthella_lenta_1160AFAABroad.CDS.2673, Eggerthella_lenta_1160AFAABroad.CDS.2597, Eggerthella_lenta_1160AFAABroad.CDS.2597_CDS, Eggerthella_lenta_1160AFAABroad.CDS.305, Eggerthella_lenta_1160AFAABroad.CDS.305_CDS, Eggerthella_lenta_1160AFAABroad.CDS.2205, Eggerthella_lenta_1160AFAABroad.CDS.2205_CDS, Eggerthella_lenta_1160AFAABroad.CDS.1598_CDS, Eggerthella_lenta_1160AFAABroad.CDS.1598, Eggerthella_lenta_1160AFAABroad.CDS.1888, Eggerthella_lenta_1160AFAABroad.CDS.1888_CDS, Eggerthella_lenta_1160AFAABroad.CDS.3009_CDS, Eggerthella_lenta_1160AFAABroad.CDS.3009, Eggerthella_lenta_1160AFAABroad.CDS.197_CDS, Eggerthella_lenta_1160AFAABroad.CDS.197, Eggerthella_lenta_1160AFAABroad.CDS.688_CDS, Eggerthella_lenta_1160AFAABroad.CDS.688, Eggerthella_lenta_1160AFAABroad.CDS.2839, Eggerthella_lenta_1160AFAABroad.CDS.2839_CDS, Eggerthella_lenta_1160AFAABroad.CDS.1983_CDS, Eggerthella_lenta_1160AFAABroad.CDS.1983, Eggerthella_lenta_1160AFAABroad.CDS.2151_CDS, Eggerthella_lenta_1160AFAABroad.CDS.2151, Eggerthella_lenta_1160AFAABroad.CDS.2677_CDS, Eggerthella_lenta_1160AFAABroad.CDS.2677, Eggerthella_lenta_1160AFAABroad.CDS.1835_CDS, Eggerthella_lenta_1160AFAABroad.CDS.1835, Eggerthella_lenta_1160AFAABroad.CDS.2668_CDS, Eggerthella_lenta_1160AFAABroad.CDS.2668, Eggerthella_lenta_1160AFAABroad.CDS.1810, Eggerthella_lenta_1160AFAABroad.CDS.1810_CDS, Eggerthella_lenta_1160AFAABroad.CDS.2825_CDS, Eggerthella_lenta_1160AFAABroad.CDS.2825, Eggerthella_lenta_1160AFAABroad.CDS.1244_CDS, Eggerthella_lenta_1160AFAABroad.CDS.1244, Eggerthella_lenta_1160AFAABroad.CDS.2670_CDS, Eggerthella_lenta_1160AFAABroad.CDS.2670, Eggerthella_lenta_1160AFAABroad.CDS.2669_CDS, Eggerthella_lenta_1160AFAABroad.CDS.2669, Eggerthella_lenta_1160AFAABroad.CDS.3380, Eggerthella_lenta_1160AFAABroad.CDS.3380_CDS, Eggerthella_lenta_1160AFAABroad.CDS.1223_CDS, Eggerthella_lenta_1160AFAABroad.CDS.1223, Eggerthella_lenta_1160AFAABroad.CDS.306, Eggerthella_lenta_1160AFAABroad.CDS.306_CDS, Eggerthella_lenta_1160AFAABroad.CDS.1907_CDS, Eggerthella_lenta_1160AFAABroad.CDS.1907, Eggerthella_lenta_1160AFAABroad.CDS.862_CDS, Eggerthella_lenta_1160AFAABroad.CDS.862, Eggerthella_lenta_1160AFAABroad.CDS.1981, Eggerthella_lenta_1160AFAABroad.CDS.1981_CDS, Eggerthella_lenta_1160AFAABroad.CDS.2664, Eggerthella_lenta_1160AFAABroad.CDS.2664_CDS, Eggerthella_lenta_1160AFAABroad.CDS.3304_CDS, Eggerthella_lenta_1160AFAABroad.CDS.3304, Eggerthella_lenta_1160AFAABroad.CDS.975_CDS, Eggerthella_lenta_1160AFAABroad.CDS.975, Eggerthella_lenta_1160AFAABroad.CDS.1673_CDS, Eggerthella_lenta_1160AFAABroad.CDS.1673, Eggerthella_lenta_1160AFAABroad.CDS.2666_CDS, Eggerthella_lenta_1160AFAABroad.CDS.2666, Eggerthella_lenta_1160AFAABroad.CDS.2665_CDS, Eggerthella_lenta_1160AFAABroad.CDS.2665, Eggerthella_lenta_1160AFAABroad.CDS.2662, Eggerthella_lenta_1160AFAABroad.CDS.2662_CDS, Eggerthella_lenta_1160AFAABroad.CDS.3305_CDS, Eggerthella_lenta_1160AFAABroad.CDS.3305, Eggerthella_lenta_1160AFAABroad.CDS.2675_CDS, Eggerthella_lenta_1160AFAABroad.CDS.2675, Eggerthella_lenta_1160AFAABroad.CDS.2544, Eggerthella_lenta_1160AFAABroad.CDS.2544_CDS, Eggerthella_lenta_1160AFAABroad.CDS.1353, Eggerthella_lenta_1160AFAABroad.CDS.1353_CDS, Eggerthella_lenta_1160AFAABroad.CDS.1985_CDS, Eggerthella_lenta_1160AFAABroad.CDS.1985, Eggerthella_lenta_1160AFAABroad.CDS.1832_CDS, Eggerthella_lenta_1160AFAABroad.CDS.1832, Eggerthella_lenta_1160AFAABroad.CDS.1814_CDS, Eggerthella_lenta_1160AFAABroad.CDS.1814, Eggerthella_lenta_1160AFAABroad.CDS.2543, Eggerthella_lenta_1160AFAABroad.CDS.2543_CDS, Eggerthella_lenta_1160AFAABroad.CDS.2791_CDS, Eggerthella_lenta_1160AFAABroad.CDS.2791, Eggerthella_lenta_1160AFAABroad.CDS.1896, Eggerthella_lenta_1160AFAABroad.CDS.1896_CDS